Methionine Metabolism in Acuticoccus yangtzensis JL1095
Subsystem of EMBL GEMs Acuticoccus yangtzensis JL1095, a genome-scale metabolic model of Acuticoccus yangtzensis JL1095. It holds 19 reactions and 14 genes.
The model file names no subsystems; reactions are grouped by the subsystem or pathway that their identifiers have in BiGG, VMH, KEGG or MetaCyc, so a group may be only a fragment of its pathway.

1. Homoserine O trans acetylase (HSERTA), EC 2.3.1.31
   Acetyl-CoA + L-Homoserine <-> CoA + O Acetyl L homoserine  (cytosol)
   Genes: WP_075219434.1 or WP_075222293.1 or (WP_075222292.1 and WP_075222293.1)

2. O acetylhomoserine  thiol  lyase (AHSERL2), EC 2.5.1.49
   Hydrogen sulfide + O Acetyl L homoserine -> Acetate + H+ + L-Homocysteine  (cytosol)
   Genes: WP_075219434.1

3. Adenosylhomocysteinase (AHCi), EC 3.3.1.1
   S-Adenosyl-L-homocysteine + H2O <-> Adenosine + L-Homocysteine  (cytosol)
   Genes: WP_075220395.1

4. Methionine synthase (METS), EC 2.1.1.13
   5-Methyltetrahydrofolate + L-Homocysteine -> H+ + L-Methionine + 5,6,7,8-Tetrahydrofolate  (cytosol)
   Genes: WP_075220412.1

5. Methionine adenosyltransferase (METAT), EC 2.5.1.6
   ATP + H2O + L-Methionine -> S-Adenosyl-L-methionine + Phosphate + Diphosphate  (cytosol)
   Genes: WP_075219306.1

6. Cytosine 5 methyltransferase (CYTOM), EC 2.1.1.37
   S-Adenosyl-L-methionine + Cytosine <-> S-Adenosyl-L-homocysteine + H+ + 5-Methylcytosine  (cytosol)

7. S-adenosylhomocysteine nucleosidase (AHCYSNS), EC 3.2.2.9
   S-Adenosyl-L-homocysteine + H2O -> Adenine + S-Ribosyl-L-homocysteine  (cytosol)
   Genes: WP_075221809.1

8. Methionine g lyase (METGL), EC 4.4.1.11
   H2O + L-Methionine -> 2-Oxobutanoate + Ammonium + Methanethiol  (cytosol)
   Genes: WP_075219737.1

9. Methionine oxidation (spontaneous) (METOX1s)
   Hydrogen peroxide + L-Methionine -> H2O + L-Methionine Sulfoxide  (cytosol)
   Genes: none (spontaneous)

10. L-methionine-S-oxide reductase (METSOXR1), EC 1.8.4.14
   L-Methionine Sulfoxide + Reduced thioredoxin -> H2O + L-Methionine + Oxidized thioredoxin  (cytosol)
   Genes: (WP_075220336.1 and WP_075220795.1) or (WP_075220571.1 and WP_075220795.1)

11. Methionine oxidation 2 (spontaneous) (METOX2s)
   Hydrogen peroxide + L-Methionine -> H2O + L-methionine-R-sulfoxide  (cytosol)
   Genes: none (spontaneous)

12. L-methionine-R-sulfoxide reductase (METSOXR2), EC 1.8.4.14
   L-methionine-R-sulfoxide + Reduced thioredoxin -> H2O + L-Methionine + Oxidized thioredoxin  (cytosol)
   Genes: WP_075221486.1 or (WP_075220336.1 and WP_075221486.1) or (WP_075220571.1 and WP_075221486.1)

13. METS (METS_1), EC 2.1.1.13
   5-Methyltetrahydrofolate + L-Homocysteine -> L-Methionine + 5,6,7,8-Tetrahydrofolate  (cytosol)
   Genes: WP_075220412.1

14. Homoserine O-succinyltransferase (HSST), EC 2.3.1.46
   L-Homoserine + Succinyl-CoA -> CoA + O-Succinyl-L-homoserine  (cytosol)

15. O-succinylhomoserine lyase (L-cysteine) (SHSL1), EC 2.5.1.48
   L-Cysteine + O-Succinyl-L-homoserine -> L-Cystathionine + H+ + Succinate  (cytosol)
   Genes: WP_075219434.1 or (WP_075219737.1 and WP_075222041.1)

16. Cystathionine g lyase (CYSTGL), EC 4.4.1.1
   L-Cystathionine + H2O -> 2-Oxobutanoate + L-Cysteine + Ammonium  (cytosol)
   Genes: WP_075219737.1

17. Cystathionine b-lyase (CYSTL), EC 4.4.1.8
   L-Cystathionine + H2O -> L-Homocysteine + Ammonium + Pyruvate  (cytosol)
   Genes: WP_075219230.1 or WP_075219434.1 or WP_075219737.1

18. O-succinylhomoserine lyase (H2S) (SHSL2r), EC 2.5.1.48
   Hydrogen sulfide + O-Succinyl-L-homoserine -> H+ + L-Homocysteine + Succinate  (cytosol)
   Genes: WP_075219434.1

19. O succinylhomoserine lyase  elimination   reversible (SHSL4r), EC 4.2.99.9
   H2O + O-Succinyl-L-homoserine -> 2-Oxobutanoate + H+ + Ammonium + Succinate  (cytosol)
   Genes: WP_075219737.1 and WP_075222041.1

Genes: WP_075220395.1, WP_075221809.1, WP_075219434.1, WP_075219737.1, WP_075219230.1, WP_075222293.1, WP_075222292.1, WP_075219306.1, WP_075220412.1, WP_075220336.1, WP_075220795.1, WP_075220571.1, WP_075221486.1, WP_075222041.1